N(7)-methylguanine-tRNA biosynthesis in Kiloniella litopenaei

Class: tRNA modification. Proteins placed by automatic annotation (unreviewed entries).

Member: tRNA (guanine(46)-N(7))-methyltransferase (EC 2.1.1.33). Genes: trmB (WH95_08960, A0A0M2R9T1)
  guanosine(46) in tRNA + S-adenosyl-L-methionine = N(7)-methylguanosine(46) in tRNA + S-adenosyl-L-homocysteine [RHEA:42708]
